Organism: Citrus clementina
Source: MapMan bin assignment (PLAZA 5.0)

Genes assigned to this bin (1):
- LOC18050068 (U1 small nuclear ribonucleoprotein A)

MapMan bin: RNA processing > pre-mRNA splicing > U2-type-intron-specific major spliceosome > U1 small nuclear ribonucleoprotein particle (snRNP) > protein factor (U1A)
Identifier: 16.2.1.1.2
Parent bin: RNA processing > pre-mRNA splicing > U2-type-intron-specific major spliceosome > U1 small nuclear ribonucleoprotein particle (snRNP)
